Pathway: Two-component system - Bacillus sonorensis
KEGG pathway bson02020
Organism: Bacillus sonorensis (Prokaryotes > Bacteria > Bacilli > Bacillus)
Projected from a reference pathway through KEGG orthologs, so not all of it need apply to this organism.
Class: Environmental Information Processing > Signal transduction

Two-component signal transduction systems enable bacteria to sense, respond, and adapt to changes in their environment or in their intracellular state. Each two-component system consists of a sensor protein-histidine kinase (HK) and a response regulator (RR). In the prototypical two-component pathway, the sensor HK phosphorylates its own conserved His residue in response to a signal(s) in the environment. Subsequently, the phosphoryl group of HK is transferred onto a specific Asp residue on the RR. The activated RR can then effect changes in cellular physiology, often by regulating gene expression. Two-component pathways thus often enable cells to sense and respond to stimuli by inducing changes in transcription.

Interactions and regulation (reference wiring, genes placed by orthology):
  Key: -> activation, -| inhibition, => induced expression, =| repressed expression, --- binding, -+- dissociation, ..> indirect effect, -/- lost interaction, ... state change.
  Orthophosphate is linked to phoR (relation type not given)
  phoR -> S101395_01439 [phoB1] (phosphorylation)
  S101395_01439 [phoB1] => phoA; phoD/S101395_02465 [phoD]/S101395_04751 [phoD]
  cssS -> S101395_04216 [cssR] (phosphorylation)
  S101395_04216 [cssR] => degP/S101395_04215 [degP]
  S101395_04077 [comX] -> comP
  comP -> S101395_04074 [comA] (phosphorylation)
  degS -> S101395_00612 [degU] (phosphorylation)
  Potassium cation -> kdpD
  Bacitracin/Ramoplanin A2/Vancomycin is linked to liaS (relation type not given)
  liaS -> S101395_04225 [liaR] (phosphorylation)
  S101395_04225 [liaR] => S101395_04230 [liaI]; S101395_04229 [liaH]; S101395_04228 [liaG]; liaS; S101395_04225 [liaR]
  desK/S101395_05017 [desK] -> S101395_01718 [desR]/S101395_05018 [desR] (phosphorylation)
  S101395_01718 [desR]/S101395_05018 [desR] => fad6/S101395_04432 [FAD6]
  Oxygen is linked to resE (relation type not given)
  resE -> S101395_02151 [resD] (phosphorylation)
  S101395_02151 [resD] => S101395_03252 [COX15]
  vicK -> S101395_05036 [vicR] (phosphorylation)
  S101395_05036 [vicR] => sacB
  ydfH -> S101395_00327 [ydfI] (phosphorylation)
  S101395_00327 [ydfI] => S101395_00326 [ydfJ]
  Bacitracin is linked to bceS (relation type not given)
  bceS -> S101395_04923 [bceR] (phosphorylation)
  S101395_04923 [bceR] => S101395_04921 [bceA]; S101395_04920 [bceB]
  yxdK/S101395_04984 [yxdK] -> S101395_00256 [yxdJ]/S101395_04985 [yxdJ] (phosphorylation)
  S101395_00256 [yxdJ]/S101395_04985 [yxdJ] => lolD/S101395_04983 [yxdL]; S101395_00252 [yxdM]/S101395_04982 [yxdM]
  the complex of cheA + S101395_02446 [mcp] group (S101395_02446 [mcp], S101395_03349 [mcp], S101395_04023 [mcp], S101395_04024 [mcp], S101395_04025 [mcp], S101395_04562 [mcp], S101395_04614 [mcp], S101395_04987 [mcp]) + S101395_02029 [cheW]/S101395_03087 [cheW] -> S101395_02611 [cheY]/S101395_03098 [cheY]; S101395_03089 [cheB]; S101395_03338 [cheV] (phosphorylation)
  S101395_03089 [cheB] -| S101395_02446 [mcp] group (demethylation)
  cheR -> S101395_02446 [mcp] group (methylation)
  S101395_04831 [nisK] -> S101395_04832 [nisR] (phosphorylation)
  S101395_04832 [nisR] => S101395_04839 [nisA]; S101395_04836 [lanB]; S101395_04837 [lanC]; S101395_04838 [nisT]; S101395_00183 [nisP]; S101395_04831 [nisK]; S101395_04832 [nisR]; aapP; S101395_04834 [nisE]; S101395_04833 [nisG]
  kinA -> S101395_00428 [spo0F] (phosphorylation)
  S101395_00428 [spo0F] -> S101395_01569 [spo0B] (phosphorylation)
  S101395_01569 [spo0B] -> S101395_02004 [spo0A] (phosphorylation)
  kinC -> S101395_02004 [spo0A]; S101395_00428 [spo0F] (phosphorylation)
  S101395_03393 [kinD] -> S101395_00428 [spo0F]; S101395_02004 [spo0A] (phosphorylation)
  kinE -> S101395_00428 [spo0F]; S101395_02004 [spo0A] (phosphorylation)
  (S)-Malate is linked to yufL (relation type not given)
  yufL -> S101395_04054 [malR]
  S101395_04054 [malR] => sfcA group (sfcA, S101395_00436 [ME2], S101395_01371 [ME2], S101395_01428 [ME2]); S101395_00241 [maeN]/S101395_04063 [maeN]
  lytS -> S101395_01458 [lytT] (phosphorylation)
  S101395_01458 [lytT] => S101395_01460 [lrgA]; S101395_01461 [lrgB]
  L-Glutamine is linked to ycbA (relation type not given)
  ycbA -> S101395_04753 [glnL] (phosphorylation)
  S101395_04753 [glnL] => glsA/S101395_04755 [glsA]; S101395_04756 [glnT]
  yesM/S101395_04587 [yesM] -> S101395_03481 [yesN]/S101395_04586 [yesN] (phosphorylation)
  S101395_00618 [flgM] -| S101395_03084 [fliA]

Genes:
  phoR (S101395_01440): Histidine kinase [K07636; EC 2.7.13.3]
  S101395_01439: Phosphate regulon transcriptional regulatory protein [K07658]
  phoA (S101395_02035): Alkaline phosphatase [K01077; EC 3.1.3.1]
  phoD (S101395_01459): Alkaline phosphatase [K01113; EC 3.1.3.1]
  S101395_02465: Alkaline phosphatase [K01113; EC 3.1.3.1]
  S101395_04751: Alkaline phosphatase [K01113; EC 3.1.3.1]
  S101395_01848: Phosphate-binding protein PstS [K02040]
  cssS (S101395_04217): Histidine kinase [K07650; EC 2.7.13.3]
  S101395_04216: Transcriptional regulatory protein CssR [K07770]
  degP (S101395_03462): Peptidase Do [K04771; EC 3.4.21.107]
  S101395_04215: Peptidase Do [K04771; EC 3.4.21.107]
  S101395_00625: Flagellin [K02406]
  S101395_00626: Flagellin [K02406]
  S101395_00627: Flagellin [K02406]
  S101395_02460: Flagellin [K02406]
  S101395_03084: RNA polymerase sigma-D factor [K02405]
  S101395_01386: uncharacterized protein [K02556]
  S101395_03389: Motility protein [K02556]
  kdpD (S101395_01658): Histidine kinase [K07646; EC 2.7.13.3]
  kdpA (S101395_01655): Potassium-transporting ATPase [K01546]
  kdpB (S101395_01656): Potassium-transporting ATPase [K01547; EC 7.2.2.6]
  kdpC (S101395_01657): Potassium-transporting ATPase [K01548]
  resE (S101395_02152): Histidine kinase [K07651; EC 2.7.13.3]
  S101395_02151: Transcriptional regulatory protein ResD [K07775]
  S101395_03252: Heme A synthase [K02259; EC 1.17.99.9]
  vicK (S101395_05035): Histidine kinase [K07652; EC 2.7.13.3]
  S101395_05036: Phosphate regulon transcriptional regulatory protein [K07668]
  sacB (S101395_00700): Levansucrase [K00692; EC 2.4.1.10]
  S101395_00001: Chromosomal replication initiator protein DnaA [K02313]
  bceS (S101395_04922): Histidine kinase [K11629; EC 2.7.13.3]
  S101395_04923: Sensory transduction protein BceR [K11630]
  S101395_04921: Bacitracin export ATP-binding protein BceA [K11631]
  S101395_04920: Bacitracin export permease protein BceB [K11632]
  dltA (S101395_00309): D-alanine--poly(phosphoribitol) ligase [K03367; EC 6.1.1.13]
  S101395_00308: Protein DltB [K03739]
  dltC (S101395_00307): D-alanine--poly(phosphoribitol) ligase [K14188; EC 6.1.1.13]
  S101395_00306: Protein DltD [K03740]
  mprF (S101395_01064): Lysyltransferase [K14205; EC 2.3.2.3]
  yxdK (S101395_00255): Histidine kinase [K11633; EC 2.7.13.3]
  S101395_04984: Sensor histidine kinase YxdK [K11633; EC 2.7.13.3]
  S101395_00256: Response regulator ArlR [K11634]
  S101395_04985: Response regulator ArlR [K11634]
  lolD (S101395_00253): Methionine import ATP-binding protein MetN [K11635]
  S101395_04983: ATP-binding cassette sub-family A member [K11635]
  S101395_00252: ABC transporter permease protein YxdM [K11636]
  S101395_04982: ABC transporter permease protein YxdM [K11636]
  vanY (S101395_02322): Serine-type D-Ala-D-Ala carboxypeptidase [K07260; EC 3.4.17.14]
  S101395_04831: Sensor histidine kinase SpaK [K20487; EC 2.7.13.3]
  S101395_04832: Transcriptional regulatory protein CpxR like protein [K20488]
  S101395_04839: Lantibiotic streptin [K20482]
  S101395_04836: Subtilin biosynthesis protein SpaB [K20483; EC 3.13.2.4]
  S101395_04837: Subtilin biosynthesis protein SpaC [K20484; EC 3.13.2.4]
  S101395_04838: Subtilin transport ATP-binding protein SpaT [K20485]
  S101395_00183: Nisin leader peptide-processing serine protease NisP [K20486; EC 3.4.21.-]
  aapP (S101395_04835): Putative ribose/galactose/methyl galactoside import ATP-binding protein [K20490]
  S101395_04834: hypothetical protein [K20491]
  S101395_04833: hypothetical protein [K20492]
  kinA (S101395_03343): Histidine kinase [K02491; EC 2.7.13.3]
  S101395_04047: Kinase-associated lipoprotein [K06347]
  kinC (S101395_03286): Histidine kinase [K07698; EC 2.7.13.3]
  S101395_03393: Histidine kinase [K13532; EC 2.7.13.3]
  kinE (S101395_03407): Histidine kinase [K13533; EC 2.7.13.3]
  S101395_00428: DNA-binding response regulator MtrA [K02490]
  S101395_01569: Sporulation initiation phosphotransferase [K06375; EC 2.7.-.-]
  S101395_02004: Stage 0 sporulation protein [K07699]
  yufL (S101395_04053): Histidine kinase [K11614; EC 2.7.13.3]
  S101395_04054: Chemotaxis response regulator protein-glutamate methylesterase [K11615]
  sfcA (S101395_00262): Malate dehydrogenase (oxaloacetate-decarboxylating) [K00027; EC 1.1.1.38]
  S101395_00436: Malate dehydrogenase (oxaloacetate-decarboxylating) [K00027; EC 1.1.1.38]
  S101395_01371: Malate dehydrogenase (oxaloacetate-decarboxylating) [K00027; EC 1.1.1.38]
  S101395_01428: Malate dehydrogenase (oxaloacetate-decarboxylating) [K00027; EC 1.1.1.38]
  S101395_00241: Citrate/malate transporter [K11616]
  S101395_04063: Citrate/malate transporter [K11616]
  lytS (S101395_01457): Histidine kinase [K07704; EC 2.7.13.3]
  S101395_01458: Chemotaxis response regulator protein-glutamate methylesterase [K07705]
  S101395_01460: Antiholin-like protein LrgA [K05338]
  S101395_01461: Antiholin-like protein LrgB [K05339]
  S101395_04388: Histidine kinase [K08082; EC 2.7.13.3]
  S101395_00193: hypothetical protein [K07813]
  S101395_00194: hypothetical protein [K07800]
  S101395_00473: putative MFS-type transporter [K08177]
  narG (S101395_02538): Nitrate reductase [K00370; EC 1.7.5.1, 1.7.99.-]
  S101395_02580: Nitrate reductase [K00370; EC 1.7.5.1, 1.7.99.-]
  narH (S101395_02539): Nitrate reductase [K00371; EC 1.7.5.1, 1.7.99.-]
  S101395_02581: Nitrate reductase [K00371; EC 1.7.5.1, 1.7.99.-]
  narI (S101395_02541): Nitrate reductase [K00374; EC 1.7.5.1, 1.7.99.-]
  S101395_02583: Nitrate reductase [K00374; EC 1.7.5.1, 1.7.99.-]
  S101395_02540: putative nitrate reductase molybdenum cofactor assembly chaperone NarJ [K00373]
  S101395_02582: putative nitrate reductase molybdenum cofactor assembly chaperone NarJ [K00373]
  S101395_00624: Carbon storage regulator like protein [K03563]
  S101395_04077: hypothetical protein [K02253]
  comP (S101395_04075): Histidine kinase [K07680; EC 2.7.13.3]
  S101395_04074: Transcriptional regulatory protein ComA [K07691]
  degS (S101395_00611): Histidine kinase [K07777; EC 2.7.13.3]
  S101395_00612: Transcriptional regulatory protein DegU [K07692]
  desK (S101395_01719): Histidine kinase [K07778; EC 2.7.13.3]
  S101395_05017: Histidine kinase [K07778; EC 2.7.13.3]
  S101395_01718: putative transcriptional regulatory protein YvfU [K07693]
  S101395_05018: putative transcriptional regulatory protein YvfU [K07693]
  fad6 (S101395_01720): Fatty acid desaturase [K10255; EC 1.14.19.23, 1.14.19.45]
  S101395_04432: Fatty acid desaturase [K10255; EC 1.14.19.23, 1.14.19.45]
  liaS (S101395_04226): Histidine kinase [K11617; EC 2.7.13.3]
  S101395_04225: Chemotaxis response regulator protein-glutamate methylesterase of group 1 operon [K11618]
  S101395_04230: Protein LiaI [K11619]
  S101395_04229: Protein LiaH [K11620]
  S101395_04228: hypothetical protein [K11621]
  S101395_04227: Protein LiaF [K11622]
  ydfH (S101395_00328): Histidine kinase [K11623; EC 2.7.13.3]
  S101395_00327: Chemotaxis response regulator protein-glutamate methylesterase of group 1 operon [K11624]
  S101395_00326: Membrane protein YdfJ [K11625]
  S101395_00500: Nitrogen regulatory PII-like protein [K04751]
  glnA (S101395_02720): Glutamate--ammonia ligase [K01915; EC 6.3.1.2]
  atoD (S101395_02306): Acetate CoA-transferase [K01034; EC 2.8.3.8, 2.8.3.9]
  scoB (S101395_02307): 3-oxoacid CoA-transferase [K01035; EC 2.8.3.8, 2.8.3.9]
  atoB (S101395_00421): Acetyl-CoA C-acetyltransferase [K00626; EC 2.3.1.9]
  S101395_00722: RNA polymerase sigma-54 factor [K03092]
  cheR (S101395_02196): Protein-glutamate O-methyltransferase [K00575; EC 2.1.1.80]
  S101395_02446: Methyl-accepting chemotaxis protein McpB [K03406]
  S101395_03349: Methyl-accepting chemotaxis protein McpC [K03406]
  S101395_04023: Methyl-accepting chemotaxis protein McpB [K03406]
  S101395_04024: Methyl-accepting chemotaxis protein McpA [K03406]
  S101395_04025: Methyl-accepting chemotaxis protein TlpA [K03406]
  S101395_04562: Methyl-accepting chemotaxis protein McpA [K03406]
  S101395_04614: putative methyl-accepting chemotaxis protein [K03406]
  S101395_04987: Putative methyl-accepting chemotaxis protein YoaH [K03406]
  S101395_02029: Chemotaxis protein CheW [K03408]
  S101395_03087: Chemotaxis protein CheW [K03408]
  cheA (S101395_03088): Histidine kinase [K03407; EC 2.7.13.3]
  S101395_02611: Protein CcdB [K03413]
  S101395_03098: Chemotaxis protein CheY [K03413]
  S101395_03089: Chemotaxis response regulator protein-glutamate methylesterase of group 1 operon [K03412; EC 3.1.1.61, 3.5.1.44]
  S101395_03338: Chemotaxis protein CheV [K03415]
  ycbA (S101395_04754): Histidine kinase [K07717; EC 2.7.13.3]
  S101395_04753: Transcriptional regulatory protein GlnL [K07719]
  glsA (S101395_03256): Glutaminase [K01425; EC 3.5.1.2]
  S101395_04755: Glutaminase [K01425; EC 3.5.1.2]
  S101395_04756: putative sodium/glutamine symporter GlnT [K11626]
  yesM (S101395_03482): Histidine kinase [K07718; EC 2.7.13.3]
  S101395_04587: Histidine kinase [K07718; EC 2.7.13.3]
  S101395_03481: putative transcriptional regulatory protein YesN [K07720]
  S101395_04586: putative response regulatory protein [K07720]
  cydA (S101395_00266): Cytochrome bd ubiquinol oxidase subunit [K00425; EC 7.1.1.7]
  S101395_01284: Cytochrome bd ubiquinol oxidase subunit [K00425; EC 7.1.1.7]
  cydB (S101395_00267): Cytochrome bd ubiquinol oxidase subunit [K00426; EC 7.1.1.7]
  S101395_01283: Putative cytochrome bd menaquinol oxidase subunit II [K00426; EC 7.1.1.7]
  S101395_01014: Protein-tyrosine-phosphatase [K25307; EC 3.1.3.48]
  wbpI (S101395_00296): UDP-2,3-diacetamido-2,3-dideoxyglucuronic acid 2-epimerase [K01791; EC 5.1.3.14]
  wecB (S101395_00582): UDP-N-acetylglucosamine 2-epimerase (non-hydrolyzing) [K01791; EC 5.1.3.14]
  wecC (S101395_00581): UDP-N-acetyl-D-mannosamine dehydrogenase [K02472; EC 1.1.1.336]
  S101395_04231: Pectinesterase [K01051; EC 3.1.1.11]
  S101395_02568: Cellulase [K01179; EC 3.2.1.4]
  S101395_03070: Cellulase [K01179; EC 3.2.1.4]
  S101395_03072: Cellulase [K01179; EC 3.2.1.4]
  S101395_00618: Negative regulator of flagellin synthesis [K02398]
